Phenylalanine metabolism in Planococcus massiliensis DSM 28915
Subsystem of AGORA2 Planococcus massiliensis DSM 28915, a genome-scale metabolic model of Planococcus massiliensis DSM 28915, version 2.01. It holds 10 reactions and 14 genes.
Reactions are grouped by the subsystem they have in other AGORA2 strains.

1. 3-deoxy-D-arabino-heptulosonate 7-phosphate synthetase (DDPA), EC 4.1.2.15
   D-Erythrose 4-phosphate + H2O + Phosphoenolpyruvate -> 2-Dehydro-3-deoxy-D-arabino-heptonate 7-phosphate + phosphate  (cytoplasm)
   Genes: BN1080_RS10775

2. 3-dehydroquinate synthase (DHQS), EC 4.2.3.4
   2-Dehydro-3-deoxy-D-arabino-heptonate 7-phosphate -> 3-Dehydroquinate + phosphate  (cytoplasm)
   Genes: BN1080_RS07425

3. 3-dehydroquinate dehydratase, irreversible (DHQTi), EC 4.2.1.10
   3-Dehydroquinate -> 3-Dehydroshikimate + H2O  (cytoplasm)
   Genes: BN1080_RS09075

4. shikimate dehydrogenase (SHK3Dr), EC 1.1.1.25
   3-Dehydroshikimate + H+ + NADPH <-> NADP+ + Shikimate  (cytoplasm)
   Genes: BN1080_RS09485

5. shikimate kinase (SHKK), EC 2.7.1.71
   ATP + Shikimate -> ADP + H+ + Shikimate 5-phosphate  (cytoplasm)
   Genes: BN1080_RS15535 or BN1080_RS09115

6. 3-phosphoshikimate 1-carboxyvinyltransferase (PSCVT), EC 2.5.1.19
   Phosphoenolpyruvate + Shikimate 5-phosphate <-> 5-O-(1-Carboxyvinyl)-3-phosphoshikimate + phosphate  (cytoplasm)
   Genes: BN1080_RS07440

7. chorismate synthase (CHORS), EC 4.2.3.5
   5-O-(1-Carboxyvinyl)-3-phosphoshikimate -> chorismate + phosphate  (cytoplasm)
   Genes: BN1080_RS07420

8. chorismate mutase (CHORM), EC 5.4.99.5
   chorismate -> Prephenate  (cytoplasm)
   Genes: BN1080_RS07430 or BN1080_RS10775 or BN1080_RS09680

9. prephenate dehydratase (PPNDH), EC 4.2.1.51
   H+ + Prephenate -> CO2 + H2O + keto-phenylpyruvate  (cytoplasm)
   Genes: BN1080_RS09680 or BN1080_RS10775

10. Phenylalanine Transaminase (PHETA1), EC 2.6.1.1, 2.6.1.42, 2.6.1.5, 2.6.1.57, 2.6.1.58, 2.6.1.9
   2-Oxoglutarate + L-phenylalanine <-> L-glutamate + keto-phenylpyruvate  (cytoplasm)
   Genes: (BN1080_RS15760 and BN1080_RS15760) or BN1080_RS07540 or BN1080_RS12995 or BN1080_RS00985

Genes: BN1080_RS07430, BN1080_RS10775, BN1080_RS09680, BN1080_RS07420, BN1080_RS07425, BN1080_RS09075, BN1080_RS15760, BN1080_RS07540, BN1080_RS12995, BN1080_RS00985, BN1080_RS07440, BN1080_RS09485, BN1080_RS15535, BN1080_RS09115